Tryptophan metabolism - Exiguobacterium alkaliphilum
KEGG pathway eap00380
Organism: Exiguobacterium alkaliphilum (Prokaryotes > Bacteria > Bacilli > Exiguobacterium)
Projected from a reference pathway through KEGG orthologs, so not all of it need apply to this organism.
Class: Metabolism > Amino acid metabolism

[Reactions]
  L-Tryptophan => L-Formylkynurenine. L-Tryptophan + Oxygen <=> L-Formylkynurenine (R00678, EC 1.13.11.11). Catalysed by tryptophan 2,3-dioxygenase: kynA (KB235_03030).
  L-Formylkynurenine => L-Kynurenine. L-Formylkynurenine + H2O <=> Formate + L-Kynurenine (R01959, EC 3.5.1.9). Catalysed by arylformamidase: kynB (KB235_03025).
  3-Hydroxy-L-kynurenine => 3-Hydroxyanthranilate. 3-Hydroxy-L-kynurenine + H2O <=> 3-Hydroxyanthranilate + L-Alanine (R02668, EC 3.7.1.3). Catalysed by kynureninase: kynU (KB235_03035).
  3-Hydroxyanthranilate => Cinnavalininate. 2 3-Hydroxyanthranilate + 4 Oxygen <=> Cinnavalininate + 2 Superoxide + 2 Hydrogen peroxide + 2 H+ (R02670, EC 1.11.1.6). Catalysed by catalase: KB235_12740, KB235_01185.
  Indole-3-acetaldehyde => Indole-3-acetate. Indole-3-acetaldehyde + NAD+ + H2O <=> Indole-3-acetate + NADH + H+ (R02678, EC 1.2.1.3). Catalysed by aldehyde dehydrogenase (NAD+): KB235_13785.
  (Indol-3-yl)acetamide => Indole-3-acetate. (Indol-3-yl)acetamide + H2O <=> Indole-3-acetate + Ammonia (R03096, EC 3.5.1.4). Catalysed by amidase: KB235_08675.
  L-Formylkynurenine => Formylanthranilate. L-Formylkynurenine + H2O <=> Formylanthranilate + L-Alanine (R03936, EC 3.7.1.3). Catalysed by kynureninase: kynU.
  Formylanthranilate => Anthranilate. Formylanthranilate + H2O <=> Formate + Anthranilate (R00988, EC 3.5.1.9). Catalysed by arylformamidase: kynB.
  L-Kynurenine => Anthranilate. L-Kynurenine + H2O <=> Anthranilate + L-Alanine (R00987, EC 3.7.1.3). Catalysed by kynureninase: kynU.
  2-Oxoadipate => Glutaryl-CoA. 2-Oxoadipate + CoA + NAD+ <=> Glutaryl-CoA + CO2 + NADH + H+ (R01933, EC 1.2.1.-). Catalysed by dihydrolipoyl dehydrogenase: lpdA (KB235_11485), lpdA (KB235_07910); 2-oxoglutarate dehydrogenase E2 component (dihydrolipoamide succinyltransferase): odhB (KB235_12660).
  5-Hydroxy-N-formylkynurenine => 5-Hydroxykynurenine. 5-Hydroxy-N-formylkynurenine + H2O <=> 5-Hydroxykynurenine + Formate (R04911, EC 3.5.1.9). Catalysed by arylformamidase: kynB.
  5-Hydroxyindoleacetaldehyde => 5-Hydroxyindoleacetate. 5-Hydroxyindoleacetaldehyde + NAD+ + H2O <=> 5-Hydroxyindoleacetate + H+ + NADH (R04903, EC 1.2.1.3). Catalysed by aldehyde dehydrogenase (NAD+): KB235_13785.
